EMBL GEMs Mycobacterium conspicuum DSM 44136: Lysine metabolism
Organism: Mycobacterium conspicuum DSM 44136
6 reactions and 6 genes.
The model file names no subsystems; reactions are grouped by the subsystem or pathway that their identifiers have in BiGG, VMH, KEGG or MetaCyc, so a group may be only a fragment of its pathway.

1. Lysine oxygenase, EC 1.13.12.2
   L-Lysine + O2 => CO2 + H+ + H2O + 5-Aminopentanamide  (cytosol)

2. APENTAMAH, EC 3.5.1.30
   H2O + 5-Aminopentanamide => 5-Aminopentanoate + Ammonia  (cytosol)

3. 5-aminopentanoate:2-oxoglutarate aminotransferase, EC 2.6.1.48
   2-Oxoglutarate + 5-Aminopentanoate <=> L-Glutamate + 5-Oxopentanoate  (cytosol)

4. Glutarate-semialdehyde:NAD+ oxidoreductase, EC 1.2.1.20
   H2O + NAD+ + 5-Oxopentanoate => 2 H+ + NADH + Glutarate  (cytosol)
   Genes: WP_007166602.1 or WP_083074721.1 or WP_085231657.1 or WP_085232299.1

5. Glutaryl-CoA synthetase, EC 6.2.1.6
   ATP + CoA + Glutarate => ADP + Phosphate + Glutaryl-CoA  (cytosol)

6. Glutaryl-CoA dehydrogenase (citosol), EC 1.3.99.7
   FAD + H+ + Glutaryl-CoA => Crotonoyl-CoA + CO2 + FADH2  (cytosol)
   Genes: WP_085234614.1 or WP_085235175.1